# Glycolysis / Gluconeogenesis - Anomalospiza imberbis (cuckoo-finch)
KEGG pathway aib00010
Organism: Anomalospiza imberbis (cuckoo-finch) (Eukaryotes > Animals > Birds > Passeriformes)
Genes are placed on KEGG's reference pathway by orthology. The organism may not use every step.
Only part of this genome's gene assignments is listed here.
Class: Metabolism > Carbohydrate metabolism

Glycolysis is the process of converting glucose into pyruvate and generating small amounts of ATP (energy) and NADH (reducing power). It is a central pathway that produces important precursor metabolites: six-carbon compounds of glucose-6P and fructose-6P and three-carbon compounds of glycerone-P, glyceraldehyde-3P, glycerate-3P, phosphoenolpyruvate, and pyruvate. Acetyl-CoA, another important precursor metabolite, is produced by oxidative decarboxylation of pyruvate. When the enzyme genes of this pathway are examined in completely sequenced genomes, the reaction steps of three-carbon compounds from glycerone-P to pyruvate form a conserved core module, which is found in almost all organisms and which sometimes contains operon structures in bacterial genomes. Gluconeogenesis is a synthesis pathway of glucose from noncarbohydrate precursors. It is essentially a reversal of glycolysis with minor variations of alternative paths.

Glycolysis (Embden-Meyerhof pathway), glucose => pyruvate (module M00001, partly present):
(1) alpha-D-Glucose => alpha-D-Glucose 6-phosphate. ATP + alpha-D-Glucose <=> ADP + alpha-D-Glucose 6-phosphate (R01786, EC 2.7.1.2). Catalysed by glucokinase: GCK (137463358).
(2) alpha-D-Glucose 6-phosphate <=> D-Fructose 6-phosphate. Reaction R13199.
(3) D-Fructose 6-phosphate => D-Fructose 1,6-bisphosphate. ATP + D-Fructose 6-phosphate <=> ADP + D-Fructose 1,6-bisphosphate (R00756, EC 2.7.1.11). Catalysed by 6-phosphofructokinase 1: PFKP (137462966), PFKL (137480161), PFKM (137486877).
(4) D-Fructose 1,6-bisphosphate <=> Glycerone phosphate + D-Glyceraldehyde 3-phosphate. Reaction R01068.
(5) Glycerone phosphate <=> D-Glyceraldehyde 3-phosphate. D-Glyceraldehyde 3-phosphate <=> Glycerone phosphate (R01015, EC 5.3.1.1). Catalysed by triosephosphate isomerase (TIM): TPI1 (137469256).
(6) D-Glyceraldehyde 3-phosphate <=> 3-Phospho-D-glyceroyl phosphate. Reaction R01061 or R01063.
(7) 3-Phospho-D-glyceroyl phosphate <=> 3-Phospho-D-glycerate. ATP + 3-Phospho-D-glycerate <=> ADP + 3-Phospho-D-glyceroyl phosphate (R01512, EC 2.7.2.3). Catalysed by phosphoglycerate kinase: PGK1 (137482692).
(8) 3-Phospho-D-glycerate <=> 2-Phospho-D-glycerate. 2-Phospho-D-glycerate <=> 3-Phospho-D-glycerate (R01518, EC 5.4.2.11). Catalysed by 2,3-bisphosphoglycerate-dependent phosphoglycerate mutase: PGAM1 (137478182); bisphosphoglycerate/phosphoglycerate mutase: BPGM (137474893).
(9) 2-Phospho-D-glycerate <=> Phosphoenolpyruvate. 2-Phospho-D-glycerate <=> Phosphoenolpyruvate + H2O (R00658, EC 4.2.1.11). Catalysed by enolase 4: ENO4 (137478347).
(10) Phosphoenolpyruvate => Pyruvate. ATP + Pyruvate <=> ADP + Phosphoenolpyruvate (R00200, EC 2.7.1.40). Catalysed by pyruvate kinase: PKM (137482105).

Gluconeogenesis, oxaloacetate => fructose-6P (module M00003, partly present):
(1) Oxaloacetate => Phosphoenolpyruvate. GTP + Oxaloacetate <=> GDP + Phosphoenolpyruvate + CO2 (R00431, EC 4.1.1.32). Catalysed by phosphoenolpyruvate carboxykinase (GTP): PCK1 (137484271). Alternatively: ITP + Oxaloacetate <=> IDP + Phosphoenolpyruvate + CO2 (R00726, EC 4.1.1.32). Catalysed by phosphoenolpyruvate carboxykinase (GTP): PCK1.
(2) Phosphoenolpyruvate <=> 2-Phospho-D-glycerate. Reaction R00658 (ENO4), as in step 9 of module M00001.
(3) 2-Phospho-D-glycerate <=> 3-Phospho-D-glycerate. Reaction R01518 (PGAM1, BPGM), as in step 8 of module M00001.
(4) 3-Phospho-D-glycerate <=> 3-Phospho-D-glyceroyl phosphate. Reaction R01512 (PGK1), as in step 7 of module M00001.
(5) 3-Phospho-D-glyceroyl phosphate <=> D-Glyceraldehyde 3-phosphate. Reaction R01061 or R01063.
(6) D-Glyceraldehyde 3-phosphate <=> Glycerone phosphate. Reaction R01015 (TPI1), as in step 5 of module M00001.
(7) Glycerone phosphate + D-Glyceraldehyde 3-phosphate <=> D-Fructose 1,6-bisphosphate. Reaction R01068.
(8) D-Fructose 1,6-bisphosphate => D-Fructose 6-phosphate. Reaction R00762.

Further reactions:
Pyruvate + Thiamin diphosphate => 2-(alpha-Hydroxyethyl)thiamine diphosphate. Pyruvate + Thiamin diphosphate <=> 2-(alpha-Hydroxyethyl)thiamine diphosphate + CO2 (R00014, EC 1.2.4.1). Catalysed by pyruvate dehydrogenase E1 component subunit beta: PDHB (137480795).
2-(alpha-Hydroxyethyl)thiamine diphosphate + Enzyme N6-(lipoyl)lysine <=> [Dihydrolipoyllysine-residue acetyltransferase] S-acetyldihydrolipoyllysine + Thiamin diphosphate (R03270, EC 1.2.4.1). Catalysed by pyruvate dehydrogenase E1 component subunit beta: PDHB.
[Dihydrolipoyllysine-residue acetyltransferase] S-acetyldihydrolipoyllysine <=> Acetyl-CoA + Enzyme N6-(dihydrolipoyl)lysine. Acetyl-CoA + Enzyme N6-(dihydrolipoyl)lysine <=> CoA + [Dihydrolipoyllysine-residue acetyltransferase] S-acetyldihydrolipoyllysine (R02569, EC 2.3.1.12). Catalysed by pyruvate dehydrogenase E2 component (dihydrolipoyllysine-residue acetyltransferase): DLAT (137462183).
Enzyme N6-(dihydrolipoyl)lysine <=> Enzyme N6-(lipoyl)lysine. Enzyme N6-(dihydrolipoyl)lysine + NAD+ <=> Enzyme N6-(lipoyl)lysine + NADH + H+ (R07618, EC 1.8.1.4). Catalysed by dihydrolipoyl dehydrogenase: DLD (137473761).
alpha-D-Glucose <=> beta-D-Glucose (R01602, EC 5.1.3.3). Catalysed by aldose 1-epimerase: GALM (137471871).
beta-D-Glucose => beta-D-Glucose 6-phosphate. ATP + beta-D-Glucose <=> ADP + beta-D-Glucose 6-phosphate (R01600, EC 2.7.1.2). Catalysed by glucokinase: GCK.
alpha-D-Glucose 6-phosphate => alpha-D-Glucose. alpha-D-Glucose 6-phosphate + H2O <=> alpha-D-Glucose + Orthophosphate (R01788, EC 3.1.3.9). Catalysed by glucose-6-phosphatase: G6PC2 (137477101), G6PC1 (137486540), G6PC3 (137486547).
3-Phospho-D-glyceroyl phosphate <=> 2,3-Bisphospho-D-glycerate (R01662, EC 5.4.2.4). Catalysed by bisphosphoglycerate/phosphoglycerate mutase: BPGM.
2,3-Bisphospho-D-glycerate <=> 3-Phospho-D-glycerate. 2,3-Bisphospho-D-glycerate + Protein histidine <=> 3-Phospho-D-glycerate + Protein N(tau)-phospho-L-histidine (R01516, EC 5.4.2.11). Catalysed by bisphosphoglycerate/phosphoglycerate mutase: BPGM.
2,3-Bisphospho-D-glycerate => 2-Phospho-D-glycerate. 2,3-Bisphospho-D-glycerate + H2O <=> 2-Phospho-D-glycerate + Orthophosphate (R09532, EC 3.1.3.80). Catalysed by multiple inositol-polyphosphate phosphatase / 2,3-bisphosphoglycerate 3-phosphatase: MINPP1 (137477801).
Acetate => Acetyl-CoA. ATP + Acetate + CoA <=> AMP + Diphosphate + Acetyl-CoA (R00235, EC 6.2.1.1). Catalysed by acetyl-CoA synthetase: ACSS1 (137471583), ACSS2 (137483983).
Acetaldehyde <=> Acetate. Acetaldehyde + NAD+ + H2O <=> Acetate + NADH + H+ (R00710, EC 1.2.1.3). Catalysed by aldehyde dehydrogenase family 9 member A1: ALDH9A1 (137479082); aldehyde dehydrogenase family 7 member A1: ALDH7A1 (137465150).
(S)-Lactate <=> Pyruvate. (S)-Lactate + NAD+ <=> Pyruvate + NADH + H+ (R00703, EC 1.1.1.27). Catalysed by L-lactate dehydrogenase: LDHB (137474261), 137476040.
Ethanol <=> Acetaldehyde. Ethanol + NADP+ <=> Acetaldehyde + NADPH + H+ (R00746, EC 1.1.1.2). Catalysed by alcohol dehydrogenase (NADP+): AKR1A1 (137478647).
Ethanol <=> Acetaldehyde. Ethanol + NAD+ <=> Acetaldehyde + NADH + H+ (R00754, EC 1.1.1.1). Catalysed by S-(hydroxymethyl)glutathione dehydrogenase / alcohol dehydrogenase: 137472450.
D-Glucose 1-phosphate <=> alpha-D-Glucose 6-phosphate (R00959, EC 5.4.2.2). Catalysed by phosphoglucomutase: PGM1 (137478849).
